One carbon pool by folate - Oxyplasma meridianum
KEGG pathway omr00670
Organism: Oxyplasma meridianum (Prokaryotes > Archaea > Thermoplasmatota > Oxyplasma)
The steps and any description are KEGG's general ones. This genome's genes are matched to them by orthology.
Only part of this genome's gene assignments is listed here.
Class: Metabolism > Metabolism of cofactors and vitamins

[Reactions]
- Tetrahydrofolate <=> 5,10-Methylenetetrahydrofolate. [Protein]-S8-aminomethyldihydrolipoyllysine + Tetrahydrofolate <=> Dihydrolipoylprotein + 5,10-Methylenetetrahydrofolate + Ammonia (R04125, EC 2.1.2.10). Catalysed by glycine cleavage system T protein (aminomethyltransferase): gcvT (OXIME_001607).
- 5,10-Methenyltetrahydrofolate => Folinic acid. Folinic acid <=> 5,10-Methenyltetrahydrofolate + H2O (R02300, EC 2.1.2.10). Catalysed by glycine cleavage system T protein (aminomethyltransferase): gcvT.
- Folinic acid => 5,10-Methenyltetrahydrofolate. ATP + Folinic acid + H+ <=> ADP + Orthophosphate + 5,10-Methenyltetrahydrofolate (R02301, EC 6.3.3.2). Catalysed by glutamate formiminotransferase / 5-formyltetrahydrofolate cyclo-ligase: ftcD (OXIME_001712).
- 5-Formiminotetrahydrofolate <=> Tetrahydrofolate. 5-Formiminotetrahydrofolate + L-Glutamate <=> Tetrahydrofolate + N-Formimino-L-glutamate (R02287, EC 2.1.2.5). Catalysed by glutamate formiminotransferase / 5-formyltetrahydrofolate cyclo-ligase: ftcD.
- 5,10-Methenyltetrahydrofolate => Tetrahydrofolate. 5'-Phosphoribosylglycinamide + 5,10-Methenyltetrahydrofolate + H2O <=> 5'-Phosphoribosyl-N-formylglycinamide + Tetrahydrofolate (R04326, EC 2.1.2.2). Catalysed by phosphoribosylglycinamide formyltransferase 1: purN (OXIME_001470).
- Folinic acid => Tetrahydrofolate. Folinic acid + L-Glutamate <=> Tetrahydrofolate + N-Formyl-L-glutamate (R03189, EC 2.1.2.5). Catalysed by glutamate formiminotransferase / 5-formyltetrahydrofolate cyclo-ligase: ftcD.
- 10-Formyltetrahydrofolate <=> Tetrahydrofolate. 10-Formyltetrahydrofolate + 5'-Phosphoribosylglycinamide <=> Tetrahydrofolate + 5'-Phosphoribosyl-N-formylglycinamide (R04325, EC 2.1.2.2). Catalysed by phosphoribosylglycinamide formyltransferase 1: purN.
- 10-Formyltetrahydrofolate <=> Tetrahydrofolate. 10-Formyltetrahydrofolate + 1-(5'-Phosphoribosyl)-5-amino-4-imidazolecarboxamide <=> Tetrahydrofolate + 1-(5'-Phosphoribosyl)-5-formamido-4-imidazolecarboxamide (R04560, EC 2.1.2.3). Catalysed by phosphoribosylaminoimidazolecarboxamide formyltransferase / IMP cyclohydrolase: purH (OXIME_000003).

[Other genes on the map]
- gcvPA (OXIME_001083): glycine cleavage system P protein (glycine dehydrogenase) subunit 1 [K00282; EC 1.4.4.2]
- lpdA (OXIME_001529): dihydrolipoyl dehydrogenase [K00382; EC 1.8.1.4]
- gcvH (OXIME_001314): glycine cleavage system H protein [K02437]
